EMBL GEMs Anoxybacillus amylolyticus DSM 15939: 4 hydroxyphenylacetate catabolism
Organism: Anoxybacillus amylolyticus DSM 15939
7 reactions and 4 genes.
The model file names no subsystems; reactions are grouped by the subsystem or pathway that their identifiers have in BiGG, VMH, KEGG or MetaCyc, so a group may be only a fragment of its pathway.

- FADH2 + O2 + 4-Hydroxyphenylacetate => FAD + H2O + 3-4-Dihydroxyphenylacetate in the cytosol. 4 hydroxyphenylacetate 3 monooxygenase FADH2 (EC 1.14.14.9), encoded by WP_066324369.1.
- O2 + 3-4-Dihydroxyphenylacetate => H+ + 2-Hydroxy-5-carboxymethylmuconate-Semialdehyde in the cytosol. 3 4 dihydroxyphenylacetate 2 3 dioxygenase (EC 1.13.11.15), no gene assigned.
- H2O + NAD+ + 2-Hydroxy-5-carboxymethylmuconate-Semialdehyde => 2 H+ + NADH + 5-Carboxymethyl-2-hydroxymuconate in the cytosol. 4 carboxy 2 hydroxymuconate 6 semialdehyde dehydrogenase (EC 1.2.1.60), encoded by WP_066327273.1.
- H+ + NADH + O2 + 4-Hydroxyphenylacetate => H2O + NAD+ + 3-4-Dihydroxyphenylacetate in the cytosol. 4 hydroxyphenylacetate 3 monooxygenase nadh (EC 1.14.14.9), encoded by WP_066324369.1.
- H+ + 5-Carboxy-2-oxohept-3-enedioate => CO2 + 2-Hydroxyhepta-2-4-dienedioate in the cytosol. 5 carboxy 2 oxohept 3 enedioate decarboxylation, encoded by WP_066323215.1 or WP_066324354.1.
- H2O + 2-Hydroxyhepta-2-4-dienedioate => 4-Hydroxy-2-ketopimelate in the cytosol. 2hh24dd hydratase, no gene assigned.
- 4-Hydroxy-2-ketopimelate => Pyruvate + Succinic semialdehyde in the cytosol. 4h2kpi Lyase (EC 4.1.2.52), no gene assigned.

Genes: WP_066324369.1, WP_066327273.1, WP_066323215.1, WP_066324354.1